IMP biosynthesis via de novo pathway in Halococcus thailandensis JCM 13552

Class: Purine metabolism. Proteins placed by automatic annotation (unreviewed entries).

Sub-pathway: 5-amino-1-(5-phospho-D-ribosyl)imidazole from N(2)-formyl-N(1)-(5-phospho-D-ribosyl)glycinamide
Step 1 of 2: phosphoribosylformylglycinamidine synthase (EC 6.3.5.3). Genes: purS (C451_11165, M0N527), purL (C451_06957, M0NAV7)
  N(2)-formyl-N(1)-(5-phospho-beta-D-ribosyl)glycinamide + L-glutamine + ATP + H2O = 2-formamido-N(1)-(5-O-phospho-beta-D-ribosyl)acetamidine + L-glutamate + ADP + phosphate + H(+) [RHEA:17129]
Step 1 of 2: phosphoribosylformylglycinamidine synthase (EC 6.3.5.3); glutaminase (EC 3.5.1.2). Genes: purQ (C451_11160, M0N8K5)
  N(2)-formyl-N(1)-(5-phospho-beta-D-ribosyl)glycinamide + L-glutamine + ATP + H2O = 2-formamido-N(1)-(5-O-phospho-beta-D-ribosyl)acetamidine + L-glutamate + ADP + phosphate + H(+) [RHEA:17129]
  L-glutamine + H2O = L-glutamate + NH4(+) [RHEA:15889]

Sub-pathway: 5-amino-1-(5-phospho-D-ribosyl)imidazole-4-carboxylate from 5-amino-1-(5-phospho-D-ribosyl)imidazole (N5-CAIR route)
Step 1 of 2: 5-(carboxyamino)imidazole ribonucleotide synthase (EC 6.3.4.18). Genes: purK (C451_06882, M0N8M3)
  5-amino-1-(5-phospho-beta-D-ribosyl)imidazole + hydrogencarbonate + ATP = 5-carboxyamino-1-(5-phospho-D-ribosyl)imidazole + ADP + phosphate + 2 H(+) [RHEA:19317]
Step 2 of 2: 5-(carboxyamino)imidazole ribonucleotide mutase (EC 5.4.99.18). Genes: purE (C451_06887, M0N8D7)
  5-carboxyamino-1-(5-phospho-D-ribosyl)imidazole + H(+) = 5-amino-1-(5-phospho-D-ribosyl)imidazole-4-carboxylate [RHEA:13193]

Sub-pathway: 5-amino-1-(5-phospho-D-ribosyl)imidazole-4-carboxamide from 5-amino-1-(5-phospho-D-ribosyl)imidazole-4-carboxylate
Step 1 of 2: phosphoribosylaminoimidazolesuccinocarboxamide synthase (EC 6.3.2.6). Genes: purC (C451_11170, M0N4X9)
  5-amino-1-(5-phospho-D-ribosyl)imidazole-4-carboxylate + L-aspartate + ATP = (2S)-2-[5-amino-1-(5-phospho-beta-D-ribosyl)imidazole-4-carboxamido]succinate + ADP + phosphate + 2 H(+) [RHEA:22628]
Step 2 of 2: adenylosuccinate lyase (EC 4.3.2.2). Genes: C451_19163 (M0MVB1)
  N(6)-(1,2-dicarboxyethyl)-AMP = fumarate + AMP [RHEA:16853]
  (2S)-2-[5-amino-1-(5-phospho-beta-D-ribosyl)imidazole-4-carboxamido]succinate = 5-amino-1-(5-phospho-beta-D-ribosyl)imidazole-4-carboxamide + fumarate [RHEA:23920]

Sub-pathway: IMP from 5-formamido-1-(5-phospho-D-ribosyl)imidazole-4-carboxamide
Step 1 of 1: IMP cyclohydrolase (EC 3.5.4.10). Genes: purO (C451_10535, M0N4I2)
  IMP + H2O = 5-formamido-1-(5-phospho-D-ribosyl)imidazole-4-carboxamide [RHEA:18445]

Sub-pathway: N(1)-(5-phospho-D-ribosyl)glycinamide from 5-phospho-alpha-D-ribose 1-diphosphate
Step 1 of 2: amidophosphoribosyltransferase (EC 2.4.2.14). Genes: purF (C451_15250, M0N1A6)
  5-phospho-beta-D-ribosylamine + L-glutamate + diphosphate = 5-phospho-alpha-D-ribose 1-diphosphate + L-glutamine + H2O [RHEA:14905]
Step 2 of 2: phosphoribosylamine--glycine ligase (EC 6.3.4.13). Genes: purD (C451_13706, M0N2Q9)
  5-phospho-beta-D-ribosylamine + glycine + ATP = N(1)-(5-phospho-beta-D-ribosyl)glycinamide + ADP + phosphate + H(+) [RHEA:17453]

Not placed at a step:
Other members. Genes: C451_19168 (M0MWJ5)
